L-tryptophan biosynthesis in Snodgrassella alvi

Class: Amino-acid biosynthesis. Proteins placed by automatic annotation (unreviewed entries).

Sub-pathway: L-tryptophan from chorismate
Step 1 of 5: anthranilate synthase (EC 4.1.3.27). Genes: trpE (BHC54_00595, A0A2N9X9U2)
  chorismate + L-glutamine = anthranilate + pyruvate + L-glutamate + H(+) [RHEA:21732]
Step 2 of 5: anthranilate phosphoribosyltransferase (EC 2.4.2.18). Genes: trpD (BHC54_09475, A0A2N9X6C5)
  N-(5-phospho-beta-D-ribosyl)anthranilate + diphosphate = 5-phospho-alpha-D-ribose 1-diphosphate + anthranilate [RHEA:11768]
Step 3 of 5: phosphoribosylanthranilate isomerase (EC 5.3.1.24). Genes: trpF (BHC54_03700, A0A2N9X8Q4)
  N-(5-phospho-beta-D-ribosyl)anthranilate = 1-(2-carboxyphenylamino)-1-deoxy-D-ribulose 5-phosphate [RHEA:21540]
Step 4 of 5: indole-3-glycerol-phosphate synthase (EC 4.1.1.48). Genes: trpC (BHC54_08770, A0A2N9X602)
  1-(2-carboxyphenylamino)-1-deoxy-D-ribulose 5-phosphate + H(+) = (1S,2R)-1-C-(indol-3-yl)glycerol 3-phosphate + CO2 + H2O [RHEA:23476]
Step 5 of 5: tryptophan synthase (EC 4.2.1.20). Genes: trpA (BHC54_03675, A0A2N9X8P9), trpB (BHC54_03695, A0A2N9X8Q3)
  (1S,2R)-1-C-(indol-3-yl)glycerol 3-phosphate + L-serine = D-glyceraldehyde 3-phosphate + L-tryptophan + H2O [RHEA:10532]
